One subsystem of EMBL GEMs Chloracidobacterium thermophilum B, a genome-scale metabolic model of Chloracidobacterium thermophilum B: 8 reactions and 7 genes.
The model file names no subsystems; reactions are grouped by the subsystem or pathway that their identifiers have in BiGG, VMH, KEGG or MetaCyc, so a group may be only a fragment of its pathway.

1. Formate-tetrahydrofolate ligase, EC 6.3.4.3
   ATP + Formate + 5,6,7,8-Tetrahydrofolate => 10-Formyltetrahydrofolate + ADP + Phosphate  (cytosol)
   Genes: WP_014100454.1

2. Methenyltetrahydrofolate cyclohydrolase, EC 3.5.4.9
   H2O + 5,10-Methenyltetrahydrofolate <=> 10-Formyltetrahydrofolate + H+  (cytosol)
   Genes: WP_014098818.1 or WP_014100454.1

3. Glycolaldehyde dehydrogenase, EC 1.2.1.21
   Glycolaldehyde + H2O + NAD+ => Glycolate + 2 H+ + NADH  (cytosol)
   Genes: WP_014100842.1

4. Glycine Cleavage System, EC 2.1.2.10
   Glycine + NAD+ + 5,6,7,8-Tetrahydrofolate => CO2 + 5,10-Methylenetetrahydrofolate + NADH + Ammonium  (cytosol)
   Genes: WP_014099128.1

5. Methylenetetrahydrofolate dehydrogenase (NADP), EC 1.5.1.5
   5,10-Methylenetetrahydrofolate + NADP+ <=> 5,10-Methenyltetrahydrofolate + NADPH  (cytosol)
   Genes: WP_014098818.1

6. 5 10 methylenetetrahydrofolatereductase  NADPH, EC 1.5.1.20
   2 H+ + 5,10-Methylenetetrahydrofolate + NADPH => 5-Methyltetrahydrofolate + NADP+  (cytosol)
   Genes: WP_014098732.1

7. 2-amino-4-hydroxy-6-hydroxymethyldihydropteridine diphosphokinase
   ATP + 2 Amino 4 hydroxy 6 hydroxymethyl 7 8 dihydropteridine => AMP + H+ + 2 Amino 4 hydroxy 6 hydroxymethyl 7 8 dihydropteridine diphosphate  (cytosol)
   Genes: WP_014100207.1

8. Dihydropteroate synthase, EC 2.5.1.15
   4-Aminobenzoate + 2 Amino 4 hydroxy 6 hydroxymethyl 7 8 dihydropteridine diphosphate => Dihydropteroate + Diphosphate  (cytosol)
   Genes: WP_014098832.1

Subsystem: Folate Metabolism